Organism: Pisum sativum
Source: MapMan bin assignment (PLAZA 5.0)

Genes assigned to this bin (1):
- Psat6g200960

MapMan bin: Photosynthesis > photophosphorylation > chlororespiration > NADH dehydrogenase-like (NDH) complex > assembly and maintenance > assembly factor (CRR1)
Identifier: 1.1.8.1.6.3
Parent bin: Photosynthesis > photophosphorylation > chlororespiration > NADH dehydrogenase-like (NDH) complex > assembly and maintenance
